Proline degradation in Aquabacterium olei NBRC 110486

Genome GCF_003100395.1 (Betaproteobacteria); 2 of 2 orthologous groups present.

- AdhE, Succinate-semialdehyde dehydrogenase (COG1012; EC 1.2.1.16): DEH84_RS03545 (WP_109034823.1, 499 aa), DEH84_RS04290 (WP_109035082.1, 490 aa), DEH84_RS05945 (WP_109035651.1, 495 aa), DEH84_RS12405 (WP_109037125.1, 507 aa), DEH84_RS16535 (WP_109037922.1, 484 aa), DEH84_RS16845 (WP_109038021.1, 508 aa), DEH84_RS18565 (WP_109038694.1, 487 aa), DEH84_RS18605 (WP_109038701.1, 491 aa)
- PutA, Proline dehydrogenase (COG0506; EC 1.5.5.2): DEH84_RS11675 (WP_109037007.1, 1241 aa)
